Pathway: Porphyrin metabolism - Ralstonia insidiosa
KEGG pathway rin00860
Organism: Ralstonia insidiosa (Prokaryotes > Bacteria > Betaproteobacteria > Ralstonia)
Genes are placed on KEGG's reference pathway by orthology. The organism may not use every step.
Class: Metabolism > Metabolism of cofactors and vitamins

Heme biosynthesis, plants and bacteria, glutamate => heme (module M00121, complete in this genome):
1) L-Glutamate => L-Glutamyl-tRNA(Glu). tRNA(Glu) + L-Glutamate + ATP <=> L-Glutamyl-tRNA(Glu) + Diphosphate + AMP (R05578, EC 6.1.1.17). Catalysed by glutamyl-tRNA synthetase: gltX (ACS15_2192).
2) L-Glutamyl-tRNA(Glu) => (S)-4-Amino-5-oxopentanoate. L-Glutamyl-tRNA(Glu) + NADPH + H+ <=> (S)-4-Amino-5-oxopentanoate + tRNA(Glu) + NADP+ (R04109, EC 1.2.1.70). Catalysed by glutamyl-tRNA reductase: hemA (ACS15_3217).
3) (S)-4-Amino-5-oxopentanoate => 5-Aminolevulinate. 5-Aminolevulinate <=> (S)-4-Amino-5-oxopentanoate (R02272, EC 5.4.3.8). Catalysed by glutamate-1-semialdehyde 2,1-aminomutase: hemL (ACS15_0735).
4) 5-Aminolevulinate => Porphobilinogen. 2 5-Aminolevulinate <=> Porphobilinogen + 2 H2O (R00036, EC 4.2.1.24). Catalysed by porphobilinogen synthase: ACS15_3352.
5) Porphobilinogen => Hydroxymethylbilane. 4 Porphobilinogen + H2O <=> Hydroxymethylbilane + 4 Ammonia (R00084, EC 2.5.1.61). Catalysed by hydroxymethylbilane synthase: hemC (ACS15_2598).
6) Hydroxymethylbilane => Uroporphyrinogen III. Hydroxymethylbilane <=> Uroporphyrinogen III + H2O (R03165, EC 4.2.1.75). Catalysed by uroporphyrinogen III methyltransferase / synthase: ACS15_2597.
7) Uroporphyrinogen III => Coproporphyrinogen III. Uroporphyrinogen III <=> Coproporphyrinogen III + 4 CO2 (R03197, EC 4.1.1.37). Catalysed by uroporphyrinogen decarboxylase: hemE (ACS15_3601).
8) Coproporphyrinogen III => Protoporphyrinogen IX. Coproporphyrinogen III + Oxygen <=> Protoporphyrinogen IX + 2 CO2 + 2 H2O (R03220, EC 1.3.3.3). Catalysed by coproporphyrinogen III oxidase: ACS15_0993. Alternatively: Coproporphyrinogen III + 2 S-Adenosyl-L-methionine <=> Protoporphyrinogen IX + 2 CO2 + 2 L-Methionine + 2 5'-Deoxyadenosine (R06895, EC 1.3.98.3). Catalysed by oxygen-independent coproporphyrinogen III oxidase: hemN (ACS15_3581).
9) Protoporphyrinogen IX => Protoporphyrin. Protoporphyrinogen IX + 3 Oxygen <=> Protoporphyrin + 3 Hydrogen peroxide (R03222, EC 1.3.3.4). Catalysed by protoporphyrinogen/coproporphyrinogen III oxidase: ACS15_3808. Alternatively: Protoporphyrinogen IX + 3 Acceptor <=> Protoporphyrin + 3 Reduced acceptor (R12605, EC 1.3.99.-). Catalysed by protoporphyrinogen IX oxidase: ACS15_3021.
10) Protoporphyrin => Heme. Protoporphyrin + Fe2+ <=> Heme + 2 H+ (R00310, EC 4.98.1.1). Catalysed by protoporphyrin/coproporphyrin ferrochelatase: hemH (ACS15_2889).

Cobalamin biosynthesis, cobyrinate a,c-diamide => cobalamin (module M00122, complete in this genome):
1) Cob(II)yrinate a,c diamide => Adenosyl cobyrinate a,c diamide. 2 ATP + 2 Cob(II)yrinate a,c diamide + [Reduced NADPH---hemoprotein reductase] <=> 2 Triphosphate + 2 Adenosyl cobyrinate a,c diamide + [Oxidized NADPH---hemoprotein reductase] (R12184, EC 2.5.1.17). Catalysed by cob(I)alamin adenosyltransferase: ACS15_2916; cob(I)alamin adenosyltransferase: cobO (ACS15_2641).
2) Adenosyl cobyrinate a,c diamide => Adenosyl cobyrinate hexaamide. Adenosyl cobyrinate a,c diamide + 4 L-Glutamine + 4 ATP + 4 H2O <=> Adenosyl cobyrinate hexaamide + 4 L-Glutamate + 4 Orthophosphate + 4 ADP (R05225, EC 6.3.5.10). Catalysed by adenosylcobyric acid synthase: cobQ (ACS15_2632).
3) Adenosyl cobyrinate hexaamide => Adenosyl cobinamide. ATP + Adenosyl cobyrinate hexaamide + (R)-1-Aminopropan-2-ol <=> ADP + Orthophosphate + Adenosyl cobinamide (R07302, EC 6.3.1.10). Catalysed by cobalamin biosynthesis protein CobC: ACS15_2636; adenosylcobinamide-phosphate synthase: ACS15_2466, cobD (ACS15_2635).
4) Adenosyl cobinamide => Adenosyl cobinamide phosphate. Adenosyl cobinamide + ATP <=> Adenosyl cobinamide phosphate + ADP (R05221, EC 2.7.1.156). Catalysed by adenosylcobinamide kinase / adenosylcobinamide-phosphate guanylyltransferase: ACS15_2633. Alternatively: Adenosyl cobinamide + GTP <=> Adenosyl cobinamide phosphate + GDP (R06558, EC 2.7.1.156). Catalysed by adenosylcobinamide kinase / adenosylcobinamide-phosphate guanylyltransferase: ACS15_2633.
  Alternative to steps 3-4: Adenosyl cobyrinate hexaamide => Adenosyl cobinamide phosphate. Adenosyl cobyrinate hexaamide + D-1-Aminopropan-2-ol O-phosphate + ATP <=> Adenosyl cobinamide phosphate + ADP + Orthophosphate (R06529, EC 6.3.1.10). Catalysed by cobalamin biosynthesis protein CobC: ACS15_2636; adenosylcobinamide-phosphate synthase: ACS15_2466, cobD.
5) Adenosyl cobinamide phosphate => Adenosine-GDP-cobinamide. Adenosyl cobinamide phosphate + GTP <=> Adenosine-GDP-cobinamide + Diphosphate (R05222, EC 2.7.7.62). Catalysed by adenosylcobinamide kinase / adenosylcobinamide-phosphate guanylyltransferase: ACS15_2633.
6) New starting compound: Dimethylbenzimidazole => N1-(5-Phospho-alpha-D-ribosyl)-5,6-dimethylbenzimidazole. Nicotinate D-ribonucleotide + Dimethylbenzimidazole <=> Nicotinate + N1-(5-Phospho-alpha-D-ribosyl)-5,6-dimethylbenzimidazole + H+ (R04148, EC 2.4.2.21). Catalysed by nicotinate-nucleotide--dimethylbenzimidazole phosphoribosyltransferase: cobT (ACS15_2640).
7) N1-(5-Phospho-alpha-D-ribosyl)-5,6-dimethylbenzimidazole => alpha-Ribazole. N1-(5-Phospho-alpha-D-ribosyl)-5,6-dimethylbenzimidazole + H2O <=> alpha-Ribazole + Orthophosphate (R04594, EC 3.1.3.73). Catalysed by alpha-ribazole phosphatase: cobC (ACS15_2638).
8) Adenosine-GDP-cobinamide + alpha-Ribazole => Cobamide coenzyme. Cobamide coenzyme + GMP <=> Adenosine-GDP-cobinamide + alpha-Ribazole (R05223, EC 2.7.8.26). Catalysed by adenosylcobinamide-GDP ribazoletransferase: cobS (ACS15_2639).

Heme biosynthesis, bacteria, glutamyl-tRNA => coproporphyrin III => heme (module M00926, partly present):
1) L-Glutamyl-tRNA(Glu) => (S)-4-Amino-5-oxopentanoate. Reaction R04109 (hemA), as in step 2 of module M00121.
2) (S)-4-Amino-5-oxopentanoate => 5-Aminolevulinate. Reaction R02272 (hemL), as in step 3 of module M00121.
3) 5-Aminolevulinate => Porphobilinogen. Reaction R00036 (ACS15_3352), as in step 4 of module M00121.
4) Porphobilinogen => Hydroxymethylbilane. Reaction R00084 (hemC), as in step 5 of module M00121.
5) Hydroxymethylbilane => Uroporphyrinogen III. Reaction R03165 (ACS15_2597), as in step 6 of module M00121.
6) Uroporphyrinogen III => Coproporphyrinogen III. Reaction R03197 (hemE), as in step 7 of module M00121.
7) Coproporphyrinogen III => Coproporphyrin III. Coproporphyrinogen III + 3 Oxygen <=> Coproporphyrin III + 3 Hydrogen peroxide (R04178, EC 1.3.3.15). Catalysed by protoporphyrinogen/coproporphyrinogen III oxidase: ACS15_3808.
8) Coproporphyrin III => Fe-coproporphyrin III. Fe-coproporphyrin III + 2 H+ <=> Coproporphyrin III + Fe2+ (R11329, EC 4.99.1.9). Catalysed by protoporphyrin/coproporphyrin ferrochelatase: hemH.
9) Fe-coproporphyrin III => Heme. Reaction R11522. No gene is listed for this step.

Further reactions:
  Uroporphyrinogen III => Precorrin 2. 2 S-Adenosyl-L-methionine + Uroporphyrinogen III <=> 2 S-Adenosyl-L-homocysteine + Precorrin 2 (R03194, EC 2.1.1.107). Catalysed by uroporphyrin-III C-methyltransferase: cobA (ACS15_2664); uroporphyrinogen III methyltransferase / synthase: ACS15_2597.
  Sirohydrochlorin => Cobalt-sirohydrochlorin. Sirohydrochlorin + Cobalt ion <=> Cobalt-sirohydrochlorin + 2 H+ (R05807, EC 4.99.1.3). Catalysed by sirohydrochlorin cobaltochelatase: ACS15_2659.
  Cob(I)yrinate a,c diamide => Adenosyl cobyrinate a,c diamide. Cob(I)yrinate a,c diamide + ATP <=> Adenosyl cobyrinate a,c diamide + Triphosphate (R05220, EC 2.5.1.17). Catalysed by cob(I)alamin adenosyltransferase: ACS15_2916; cob(I)alamin adenosyltransferase: cobO.
  Uroporphyrinogen I => Coproporphyrinogen I. Uroporphyrinogen I <=> Coproporphyrinogen I + 4 CO2 (R04972, EC 4.1.1.37). Catalysed by uroporphyrinogen decarboxylase: hemE.
  Fe2+ => Fe3+. Oxygen + 4 Fe2+ + 4 H+ <=> 4 Fe3+ + 2 H2O (R00078, EC 1.16.3.1). Catalysed by bacterioferritin: bfr (ACS15_0313).
  Heme => Heme O. Heme + H2O + trans,trans-Farnesyl diphosphate <=> Heme O + Diphosphate (R07411, EC 2.5.1.141). Catalysed by heme o synthase: cyoE (ACS15_0335).
  Heme O => Heme A. Heme O + H2O + 2 Acceptor <=> Heme A + 2 Reduced acceptor (R07412, EC 1.17.99.9). Catalysed by heme a synthase: ACS15_0334.
  Cob(I)alamin => Cobamide coenzyme. ATP + Cob(I)alamin <=> Triphosphate + Cobamide coenzyme (R01492, EC 2.5.1.17). Catalysed by cob(I)alamin adenosyltransferase: ACS15_2916; cob(I)alamin adenosyltransferase: cobO.
  Cobinamide => Adenosyl cobinamide. ATP + Cobinamide <=> Triphosphate + Adenosyl cobinamide (R07268, EC 2.5.1.17). Catalysed by cob(I)alamin adenosyltransferase: ACS15_2916; cob(I)alamin adenosyltransferase: cobO.

Modules complete in this genome:
  Heme biosynthesis, plants and bacteria, glutamate => heme (M00121)
  Cobalamin biosynthesis, cobyrinate a,c-diamide => cobalamin (M00122)
